MapMan bin: Coenzyme metabolism > iron-sulfur cluster assembly machinery > plastidial SUF system
Species: Sequoiadendron giganteum
Database: MapMan bin assignment (PLAZA 5.0)
Identifier: 7.11.1
Parent bin: Coenzyme metabolism > iron-sulfur cluster assembly machinery
Child terms with annotated genes: Coenzyme metabolism > iron-sulfur cluster assembly machinery > plastidial SUF system > assembly phase (8); Coenzyme metabolism > iron-sulfur cluster assembly machinery > plastidial SUF system > transfer phase (9)

Coenzyme metabolism > iron-sulfur cluster assembly machinery > plastidial SUF system > assembly phase (8):
SEGI_13135, SEGI_02248, SEGI_08239, SEGI_41013, SEGI_39802, SEGI_19957, SEGI_39818, SEGI_36821

Coenzyme metabolism > iron-sulfur cluster assembly machinery > plastidial SUF system > transfer phase (9):
SEGI_06006 SEGI_07604 SEGI_10844 SEGI_15698 SEGI_16917 SEGI_17633 SEGI_18085 SEGI_33222 SEGI_35309
